DTTP biosynthesis in Roseivirga ehrenbergii

Class: Pyrimidine metabolism. Proteins placed by automatic annotation (unreviewed entries).

Member: thymidylate synthase (EC 2.1.1.45). Genes: thyA (MB14_08085, A0A150WZX0)
  dUMP + (6R)-5,10-methylene-5,6,7,8-tetrahydrofolate = 7,8-dihydrofolate + dTMP [RHEA:12104]
